Gut microbiome atlas model msp_2209: Galactose metabolism
Organism: unclassified Succinatimonas (metagenomic species pangenome msp_2209)
6 reactions.
The model file names no subsystems; reactions are grouped by the subsystem or pathway that their identifiers have in BiGG, VMH, KEGG or MetaCyc, so a group may be only a fragment of its pathway.

reaction | equation | compartment | EC | gene rule | PMID
rxn00701: UDPglucose:alpha-D-galactose-1-phosphate uridylyltransferase | UDP-glucose + D-Galactose 1-phosphate <-> UDP-galactose + Glucose-1-phosphate | cytosol | 2.7.7.12 | - | -
rxn02314: ATP:D-tagatose-6-phosphate 1-phosphotransferase | ATP + D-Tagatose 6-phosphate -> ADP + D-Tagatose 1,6-biphosphate | cytosol | 2.7.1.11, 2.7.1.144, 2.7.1.145, 2.7.1.56 | - | -
rxn00787: D-Tagatose 1,6-bisphosphate triosephosphate lyase | D-Tagatose 1,6-biphosphate <-> Glycerone-phosphate + Glyceraldehyde3-phosphate | cytosol | 4.1.2.40 | - | -
rxn02317: ITP:D-Tagatose 6-phosphate 1-phosphotransferase | ITP + D-Tagatose 6-phosphate <-> IDP + D-Tagatose 1,6-biphosphate | cytosol | 2.7.1.11 | - | -
rxn02315: CTP:D-Tagatose 6-phosphate 1-phosphotransferase | CTP + D-Tagatose 6-phosphate -> CDP + D-Tagatose 1,6-biphosphate | cytosol | 2.7.1.11 | - | -
rxn02316: UTP:D-Tagatose 6-phosphate 1-phosphotransferase | UTP + D-Tagatose 6-phosphate -> UDP + D-Tagatose 1,6-biphosphate | cytosol | 2.7.1.11 | - | -